Cysteine and methionine metabolism - Lentibacter algarum
KEGG pathway lalg00270
Organism: Lentibacter algarum (Prokaryotes > Bacteria > Alphaproteobacteria > Lentibacter)
Genes are placed on KEGG's reference pathway by orthology. The organism may not use every step.
Class: Metabolism > Amino acid metabolism

## Cysteine biosynthesis, serine => cysteine (module M00021, complete in this genome)
1. L-Serine <=> O-Acetyl-L-serine. L-Serine + Acetyl-CoA <=> O-Acetyl-L-serine + CoA (R00586, EC 2.3.1.30). Catalysed by serine O-acetyltransferase: LentiSH36_01575.
2. O-Acetyl-L-serine + Hydrogen sulfide => L-Cysteine. O-Acetyl-L-serine + Hydrogen sulfide <=> L-Cysteine + Acetate (R00897, EC 2.5.1.47). Catalysed by cysteine synthase: cysK_1 (LentiSH36_01127), cysK_2 (LentiSH36_01696).

## Methionine biosynthesis, aspartate => homoserine => methionine (module M00017, partly present)
1. L-Aspartate => 4-Phospho-L-aspartate. ATP + L-Aspartate <=> ADP + 4-Phospho-L-aspartate (R00480, EC 2.7.2.4). Catalysed by aspartate kinase: lysC (LentiSH36_01884).
2. 4-Phospho-L-aspartate => L-Aspartate 4-semialdehyde. L-Aspartate 4-semialdehyde + Orthophosphate + NADP+ <=> 4-Phospho-L-aspartate + NADPH + H+ (R02291, EC 1.2.1.11). Catalysed by aspartate-semialdehyde dehydrogenase: asd (LentiSH36_02412).
3. L-Aspartate 4-semialdehyde <=> L-Homoserine. L-Homoserine + NAD+ <=> L-Aspartate 4-semialdehyde + NADH + H+ (R01773, EC 1.1.1.3). Catalysed by homoserine dehydrogenase: hom (LentiSH36_01875). Alternatively: L-Homoserine + NADP+ <=> L-Aspartate 4-semialdehyde + NADPH + H+ (R01775, EC 1.1.1.3). Catalysed by homoserine dehydrogenase: hom.
4. L-Homoserine <=> O-Succinyl-L-homoserine. Succinyl-CoA + L-Homoserine <=> CoA + O-Succinyl-L-homoserine (R01777, EC 2.3.1.46). Catalysed by homoserine O-succinyltransferase/O-acetyltransferase: metA (LentiSH36_01176).
5. O-Succinyl-L-homoserine => L-Cystathionine. Reaction R03260. No gene is listed for this step.
6. From the product of step 3: L-Homoserine => O-Phospho-L-homoserine. Reaction R01771. No gene is listed for this step.
7. O-Phospho-L-homoserine => L-Cystathionine. Reaction R13363. No gene is listed for this step.
8. L-Cystathionine => L-Homocysteine. L-Cystathionine + H2O <=> L-Homocysteine + Ammonia + Pyruvate (R01286, EC 4.4.1.13). Catalysed by cysteine-S-conjugate beta-lyase: patB (LentiSH36_02229).
9. L-Homocysteine => L-Methionine. 5-Methyltetrahydrofolate + L-Homocysteine <=> Tetrahydrofolate + L-Methionine (R00946, EC 2.1.1.13). Catalysed by 5-methyltetrahydrofolate--homocysteine methyltransferase: LentiSH36_01096, LentiSH36_01317.

## Methionine degradation (module M00035, partly present)
1. L-Methionine => S-Adenosyl-L-methionine. Orthophosphate + Diphosphate + S-Adenosyl-L-methionine <=> ATP + L-Methionine + H2O (R00177, EC 2.5.1.6). Catalysed by S-adenosylmethionine synthetase: metK (LentiSH36_00741).
2. S-Adenosyl-L-methionine => S-Adenosyl-L-homocysteine. Reaction R04858. No gene is listed for this step.
3. S-Adenosyl-L-homocysteine => L-Homocysteine. S-Adenosyl-L-homocysteine + H2O <=> Adenosine + L-Homocysteine (R00192, EC 3.13.2.1). Catalysed by adenosylhomocysteinase: ahcY (LentiSH36_02741).
4. L-Serine + L-Homocysteine => L-Cystathionine. Reaction R01290. No gene is listed for this step.

## Further reactions
- 5'-Methylthioadenosine => S-Methyl-5-thio-D-ribose 1-phosphate. 5'-Methylthioadenosine + Orthophosphate <=> Adenine + S-Methyl-5-thio-D-ribose 1-phosphate (R01402, EC 2.4.2.28). Catalysed by 5'-methylthioadenosine phosphorylase: LentiSH36_00307; purine-nucleoside/S-methyl-5'-thioadenosine phosphorylase / adenosine deaminase: LentiSH36_02259.
- 4-Methylthio-2-oxobutanoic acid => L-Methionine. 4-Methylthio-2-oxobutanoic acid + L-Glutamate <=> L-Methionine + 2-Oxoglutarate (R07396, EC 2.6.1.57). Catalysed by aromatic-amino-acid transaminase: tyrB_1 (LentiSH36_02727), tyrB_2 (LentiSH36_02765).
- L-Cystathionine <=> L-Cysteine. L-Cystathionine + H2O <=> L-Cysteine + Ammonia + 2-Oxobutanoate (R01001, EC 4.4.1.1). Catalysed by cystathionine gamma-lyase: mdeA (LentiSH36_01434).
- Methanethiol => L-Methionine. O-Acetyl-L-homoserine + Methanethiol <=> L-Methionine + Acetate (R00651, EC 2.5.1.49). Catalysed by O-acetylhomoserine (thiol)-lyase: LentiSH36_00813.
- S-Adenosyl-L-methionine => N-Acyl-L-homoserine lactone + 5'-Methylthioadenosine. Acyl-[acyl-carrier protein] + S-Adenosyl-L-methionine <=> Acyl-carrier protein + 5'-Methylthioadenosine + N-Acyl-L-homoserine lactone (R08940, EC 2.3.1.184). Catalysed by acyl homoserine lactone synthase: raiI (LentiSH36_00627).
- L-Homoserine => O-Acetyl-L-homoserine. Acetyl-CoA + L-Homoserine <=> CoA + O-Acetyl-L-homoserine (R01776, EC 2.3.1.31). Catalysed by homoserine O-succinyltransferase/O-acetyltransferase: metA.
- O-Acetyl-L-homoserine => L-Homocysteine. O-Acetyl-L-homoserine + Hydrogen sulfide <=> L-Homocysteine + Acetate (R01287, EC 2.5.1.49). Catalysed by O-acetylhomoserine (thiol)-lyase: LentiSH36_00813.
- O-Acetyl-L-homoserine => L-Homocysteine. O-Acetyl-L-homoserine + Thiosulfate + Thioredoxin + H+ <=> L-Homocysteine + Sulfite + Thioredoxin disulfide + Acetate (R02026). Catalysed by O-acetylhomoserine (thiol)-lyase: LentiSH36_00813.
- 2-Oxobutanoate <=> (S)-2-Aminobutanoate. (S)-2-Aminobutanoate + 2-Oxoglutarate <=> 2-Oxobutanoate + L-Glutamate (R10991, EC 2.6.1.42). Catalysed by branched-chain amino acid aminotransferase: ilvE (LentiSH36_02675), LentiSH36_02909, LentiSH36_00641.
- (S)-2-Aminobutanoate => gamma-L-Glutamyl-L-2-aminobutyrate. ATP + L-Glutamate + (S)-2-Aminobutanoate <=> ADP + Orthophosphate + gamma-L-Glutamyl-L-2-aminobutyrate (R10993, EC 6.3.2.2). Catalysed by glutamate---cysteine ligase: LentiSH36_00422.
- gamma-L-Glutamyl-L-2-aminobutyrate => Ophthalmate. ATP + gamma-L-Glutamyl-L-2-aminobutyrate + Glycine <=> ADP + Orthophosphate + Ophthalmate (R10994, EC 6.3.2.3). Catalysed by glutathione synthase: gshB (LentiSH36_00653).
- O-Succinyl-L-homoserine => L-Homocysteine. O-Succinyl-L-homoserine + Hydrogen sulfide <=> L-Homocysteine + Succinate (R01288, EC 2.5.1.-). Catalysed by O-succinylhomoserine sulfhydrylase: metZ (LentiSH36_00675).
- L-Cysteine <=> Pyruvate. L-Cysteine + H2O <=> Hydrogen sulfide + Pyruvate + Ammonia (R00782, EC 4.4.1.1, 4.4.1.13). Catalysed by cystathionine gamma-lyase: mdeA; cysteine-S-conjugate beta-lyase: patB.
- 3-Sulfino-L-alanine => 3-Sulfinylpyruvate. 3-Sulfino-L-alanine + 2-Oxoglutarate <=> 3-Sulfinylpyruvate + L-Glutamate (R02619, EC 2.6.1.1). Catalysed by aspartate aminotransferase: aatA (LentiSH36_00868).
- Mercaptopyruvate => Pyruvate. Mercaptopyruvate + Thioredoxin <=> Hydrogen sulfide + Pyruvate + Thioredoxin disulfide (R03105, EC 2.8.1.2). Catalysed by thiosulfate/3-mercaptopyruvate sulfurtransferase: LentiSH36_02728.
- L-Cysteine <=> Mercaptopyruvate. L-Cysteine + 2-Oxoglutarate <=> Mercaptopyruvate + Glutamate (R00896, EC 2.6.1.1). Catalysed by aspartate aminotransferase: aatA.
- L-Cysteate <=> 3-Sulfopyruvate. L-Cysteate + 2-Oxoglutarate <=> 3-Sulfopyruvate + L-Glutamate (R02433, EC 2.6.1.1). Catalysed by aspartate aminotransferase: aatA.
- L-Cystine => Thiocysteine. L-Cystine + H2O <=> Pyruvate + Ammonia + Thiocysteine (R02408, EC 4.4.1.1, 4.4.1.13). Catalysed by cystathionine gamma-lyase: mdeA; cysteine-S-conjugate beta-lyase: patB.
- L-Serine => Dehydroalanine. L-Serine <=> Dehydroalanine + H2O (R00590, EC 4.3.1.17). Catalysed by L-serine dehydratase: tdcG (LentiSH36_01817).
- O-Phospho-L-serine <=> 3-Phosphonooxypyruvate. O-Phospho-L-serine + 2-Oxoglutarate <=> 3-Phosphonooxypyruvate + L-Glutamate (R04173, EC 2.6.1.52). Catalysed by phosphoserine aminotransferase: serC (LentiSH36_00087).
- 3-Phosphonooxypyruvate <=> 3-Phospho-D-glycerate. 3-Phospho-D-glycerate + NAD+ <=> 3-Phosphonooxypyruvate + NADH + H+ (R01513, EC 1.1.1.95). Catalysed by D-3-phosphoglycerate dehydrogenase / 2-oxoglutarate reductase: serA (LentiSH36_00088).
- O-Phospho-L-serine => L-Cysteine. O-Phospho-L-serine + Hydrogen sulfide <=> L-Cysteine + Orthophosphate (R07274, EC 2.5.1.47). Catalysed by cysteine synthase: cysK_1, cysK_2.
- L-Methionine S-oxide => L-Methionine. L-Methionine + Thioredoxin disulfide + H2O <=> L-Methionine S-oxide + Thioredoxin (R02025, EC 1.8.4.14). Catalysed by L-methionine (R)-S-oxide reductase: LentiSH36_02928.
- (2R)-3-Sulfolactate <=> 3-Sulfopyruvate. (2R)-3-Sulfolactate + NAD+ <=> 3-Sulfopyruvate + NADH + H+ (R07136, EC 1.1.1.37). Catalysed by malate dehydrogenase: mdh (LentiSH36_00606).
- (2R)-3-Sulfolactate <=> 3-Sulfopyruvate. (2R)-3-Sulfolactate + NADP+ <=> 3-Sulfopyruvate + NADPH + H+ (R07137, EC 1.1.1.338). Catalysed by (2R)-3-sulfolactate dehydrogenase (NADP+): LentiSH36_01702.

## Modules complete in this genome
- Cysteine biosynthesis, serine => cysteine (M00021)
